19 > 3 > 6 > 1 > 1
Solanum tuberosum, MapMan bin assignment (Mercator4 v7, UniTato)

Identifier: 19.3.6.1.1
Parent bin: Protein homeostasis > proteolysis > metallopeptidase activities > M1-class aminopeptidase activities

Genes assigned to this bin (1):
- Soltu.DM.04G019050
